Aromatic Compound degradation in Edaphobacillus lindanitolerans MNA4
Subsystem of EMBL GEMs Edaphobacillus lindanitolerans MNA4, a genome-scale metabolic model of Edaphobacillus lindanitolerans MNA4. It holds 5 reactions and 3 genes.
The model file names no subsystems; reactions are grouped by the subsystem or pathway that their identifiers have in BiGG, VMH, KEGG or MetaCyc, so a group may be only a fragment of its pathway.

reaction | equation | compartment | EC | gene rule | PMID
Benzoylsuccinyl-CoA thiolase | CoA + 4 H+ + O-Succinylbenzoyl-CoA <=> Succinyl-CoA + Benzoyl-CoA | cytosol | - | - | -
Succinyl:benzoate CoA transferase | 4 H+ + Succinyl-CoA + Benzoate <=> Succinate + Benzoyl-CoA | cytosol | - | - | -
Benzyl alcohol dehydrogenase | NAD+ + Benzyl alcohol <=> H+ + NADH + Benzaldehyde | cytosol | 1.1.1.90 | WP_076757499.1 or WP_076757514.1 | -
Benzaldehyde dehydrogenase | H2O + NAD+ + Benzaldehyde => 2 H+ + NADH + Benzoate | cytosol | 1.2.1.29 | WP_076758607.1 | -
VNDH 2 | H2O + NAD+ + 4-Hydroxybenzaldehyde => 4-Hydroxybenzoate + 2 H+ + NADH | cytosol | 1.2.1.64 | WP_076758607.1 | -

Genes: WP_076757499.1, WP_076757514.1, WP_076758607.1